Organism: Deinococcus arenae. Proteins placed by automatic annotation (unreviewed entries).

Sub-pathway: (S)-tetrahydrodipicolinate from L-aspartate
Step 1 of 4: aspartate kinase (EC 2.7.2.4). Genes: GCM10008956_07530 (A0A8H9GKQ2)
  L-aspartate + ATP = 4-phospho-L-aspartate + ADP [RHEA:23776]
Step 2 of 4: aspartate-semialdehyde dehydrogenase (EC 1.2.1.11). Genes: asd (GCM10008956_16810, A0A8H9GT02)
  L-aspartate 4-semialdehyde + phosphate + NADP(+) = 4-phospho-L-aspartate + NADPH + H(+) [RHEA:24284]

Sub-pathway: L-lysine from DL-2,6-diaminopimelate
Step 1 of 1: diaminopimelate decarboxylase (EC 4.1.1.20). Genes: lysA (GCM10008956_01200, A0A8H9GHS5)
  meso-2,6-diaminopimelate + H(+) = L-lysine + CO2 [RHEA:15101]

Sub-pathway: LL-2,6-diaminopimelate from (S)-tetrahydrodipicolinate (succinylase route)
Step 3 of 3: succinyl-diaminopimelate desuccinylase (EC 3.5.1.18). Genes: GCM10008956_39950 (A0A8H9L800)
  N-succinyl-(2S,6S)-2,6-diaminopimelate + H2O = (2S,6S)-2,6-diaminopimelate + succinate [RHEA:22608]

Pathway: L-lysine biosynthesis via DAP pathway (amino-acid biosynthesis) in Deinococcus arenae.
